Starch and sucrose metabolism - Aminobacterium colombiense
KEGG pathway aco00500
Organism: Aminobacterium colombiense (Prokaryotes > Bacteria > Synergistota > Aminobacterium)
The steps and any description are KEGG's general ones. This genome's genes are matched to them by orthology.
Class: Metabolism > Carbohydrate metabolism

Glycogen biosynthesis, glucose-1P => glycogen/starch (module M00854, partly present)
Step 1: D-Glucose 1-phosphate => UDP-glucose. UTP + D-Glucose 1-phosphate <=> Diphosphate + UDP-glucose (R00289, EC 2.7.7.9). Catalysed by UTP--glucose-1-phosphate uridylyltransferase: Amico_0740.
Step 2: UDP-glucose => Amylose. Reaction R00292. No gene is listed for this step.
Step 3: From the substrate of step 1: D-Glucose 1-phosphate => ADP-glucose. Reaction R00948. No gene is listed for this step.
Step 4: ADP-glucose => Amylose. ADP-glucose + Amylose <=> ADP + Amylose (R02421, EC 2.4.1.21). Catalysed by starch synthase: Amico_0232.
Step 5: Amylose <=> Starch (R02110, EC 2.4.1.18). Catalysed by 1,4-alpha-glucan branching enzyme: Amico_0235.

Glycogen degradation, glycogen => glucose-6P (module M00855, partly present)
Step 1: Starch => D-Glucose 1-phosphate. Starch + Orthophosphate <=> Amylose + D-Glucose 1-phosphate (R02111, EC 2.4.1.1). Catalysed by glycogen phosphorylase: Amico_0233; 4-alpha-glucanotransferase: Amico_0234.
Step 2: D-Glucose 1-phosphate <=> D-Glucose 6-phosphate (R08639, EC 5.4.2.2). Catalysed by phosphomannomutase / phosphoglucomutase: Amico_0419.

Further reactions
* D-Glucose => D-Glucose 6-phosphate. ATP + D-Glucose <=> ADP + D-Glucose 6-phosphate (R00299, EC 2.7.1.2). Catalysed by glucokinase: Amico_0344.
* D-Glucose + ADP-glucose => alpha,alpha-Trehalose. ADP-glucose + D-Glucose <=> alpha,alpha-Trehalose + ADP (R08946, EC 2.4.1.245). Catalysed by trehalose synthase: Amico_0248.
* D-Glucose + UDP-glucose => alpha,alpha-Trehalose. UDP-glucose + D-Glucose <=> alpha,alpha-Trehalose + UDP (R11306, EC 2.4.1.245). Catalysed by trehalose synthase: Amico_0248.
* D-Glucose 6-phosphate <=> D-Fructose 6-phosphate (R00771, EC 5.3.1.9). Catalysed by glucose-6-phosphate isomerase: Amico_1366.
* UDP-glucose + D-Glucose 6-phosphate => alpha,alpha'-Trehalose 6-phosphate. UDP-glucose + alpha-D-Glucose 6-phosphate <=> UDP + alpha,alpha'-Trehalose 6-phosphate (R02737, EC 2.4.1.15). Catalysed by trehalose 6-phosphate synthase/phosphatase: Amico_0249.
* alpha,alpha'-Trehalose 6-phosphate => alpha,alpha-Trehalose. alpha,alpha'-Trehalose 6-phosphate + H2O <=> alpha,alpha-Trehalose + Orthophosphate (R02778, EC 3.1.3.12). Catalysed by trehalose 6-phosphate phosphatase: Amico_1244; trehalose 6-phosphate synthase/phosphatase: Amico_0249.
* Maltose => D-Glucose + Amylose. Amylose + n D-Glucose <=> n Maltose (R05196, EC 2.4.1.25). Catalysed by 4-alpha-glucanotransferase: Amico_0234.
